Fatty acid biosynthesis in Azotobacter vinelandii DJ

Class: Lipid metabolism. Proteins placed by automatic annotation (unreviewed entries).

Member: enoyl-[acyl-carrier-protein] reductase (NADH) (EC 1.3.1.9). Genes: Avin_44040 (C1DGM9), fabI (Avin_29690, C1DM48)
  a 2,3-saturated acyl-[ACP] + NAD(+) = a (2E)-enoyl-[ACP] + NADH + H(+) [RHEA:10240]
Member: 3-oxoacyl-[acyl-carrier-protein] reductase (EC 1.1.1.100). Genes: fabG (Avin_14920, C1DRG9)
  a (3R)-hydroxyacyl-[ACP] + NADP(+) = a 3-oxoacyl-[ACP] + NADPH + H(+) [RHEA:17397]
Member: beta-ketoacyl-[acyl-carrier-protein] synthase I (EC 2.3.1.41). Genes: fabB (Avin_29060, C1DLY8)
  a fatty acyl-[ACP] + malonyl-[ACP] + H(+) = a 3-oxoacyl-[ACP] + holo-[ACP] + CO2 [RHEA:22836]
  (3Z)-decenoyl-[ACP] + malonyl-[ACP] + H(+) = 3-oxo-(5Z)-dodecenoyl-[ACP] + holo-[ACP] + CO2 [RHEA:54940]
Member: beta-ketoacyl-[acyl-carrier-protein] synthase I (EC 2.3.1.41); beta-ketoacyl-[acyl-carrier-protein] synthase II (EC 2.3.1.179). Genes: fabF (Avin_14940, C1DRH1)
  a fatty acyl-[ACP] + malonyl-[ACP] + H(+) = a 3-oxoacyl-[ACP] + holo-[ACP] + CO2 [RHEA:22836]
  (9Z)-hexadecenoyl-[ACP] + malonyl-[ACP] + H(+) = 3-oxo-(11Z)-octadecenoyl-[ACP] + holo-[ACP] + CO2 [RHEA:55040]
Other members. Genes: accB (Avin_06960, C1DLJ8), arsA (Avin_29560, C1DM35)
